Organism: Armadillidium nasatum. Proteins placed by automatic annotation (unreviewed entries).

Member: dihydropyrimidine dehydrogenase (NADP(+)) (EC 1.3.1.2). Genes: DPYD (Anas_14076, A0A5N5SWV4)
  5,6-dihydrouracil + NADP(+) = uracil + NADPH + H(+) [RHEA:18093]

Pathway: beta-alanine biosynthesis (amino-acid biosynthesis) in Armadillidium nasatum.
